EMBL GEMs Xenorhabdus bovienii SS 2004: Lipopolysaccharide Biosynthesis / Recycling
Organism: Xenorhabdus bovienii SS 2004
56 reactions and 46 genes.
The model file names no subsystems; reactions are grouped by the subsystem or pathway that their identifiers have in BiGG, VMH, KEGG or MetaCyc, so a group may be only a fragment of its pathway.

- Undecaprenyl-diphospho N-acetylglucosamine-N-acetylmannosaminuronate-N-acetamido-4,6-dideoxy-D-galactose [cytosol] => Undecaprenyl-diphospho N-acetylglucosamine-N-acetylmannosaminuronate-N-acetamido-4,6-dideoxy-D-galactose [periplasm]. Enterobacterial common antigen transferase (flippase, cytoplasm to periplasm), encoded by WP_012990434.1.
- 2 Undecaprenyl-diphospho N-acetylglucosamine-N-acetylmannosaminuronate-N-acetamido-4,6-dideoxy-D-galactose => (enterobacterial common antigen)x2 undecaprenyl-diphosphate + H+ + Undecaprenyl diphosphate in the periplasm. Enterobacterial common antigen polymerase (periplasm), encoded by (WP_012988106.1 and WP_012990432.1) or (WP_012990432.1 and WP_012990441.1).
- (enterobacterial common antigen)x2 undecaprenyl-diphosphate + Undecaprenyl-diphospho N-acetylglucosamine-N-acetylmannosaminuronate-N-acetamido-4,6-dideoxy-D-galactose => (enterobacterial common antigen)x3 undecaprenyl-diphosphate + H+ + Undecaprenyl diphosphate in the periplasm. Enterobacterial common antigen polymerase (periplasm), encoded by (WP_012988106.1 and WP_012990432.1) or (WP_012990432.1 and WP_012990441.1).
- (enterobacterial common antigen)x3 undecaprenyl-diphosphate + Undecaprenyl-diphospho N-acetylglucosamine-N-acetylmannosaminuronate-N-acetamido-4,6-dideoxy-D-galactose => (enterobacterial common antigen)x4 undecaprenyl-diphosphate + H+ + Undecaprenyl diphosphate in the periplasm. Enterobacterial common antigen polymerase (periplasm), encoded by (WP_012988106.1 and WP_012990432.1) or (WP_012990432.1 and WP_012990441.1).
- Core oligosaccharide lipid A + (enterobacterial common antigen)x4 undecaprenyl-diphosphate => (enterobacterial common antigen)x4 core oligosaccharide lipid A + H+ + Undecaprenyl diphosphate in the periplasm. Enterobacterial common antigen (x4) O-antigen ligase (periplasm), no gene assigned.
- ATP [cytosol] + H2O [cytosol] + (enterobacterial common antigen)x4 core oligosaccharide lipid A [periplasm] => ADP [cytosol] + H+ [cytosol] + Phosphate [cytosol] + (enterobacterial common antigen)x4 core oligosaccharide lipid A [extracellular space]. Enterobacterial common antigen (x4) core oligosaccharide lipid A transport via ABC system (periplasm to extracellular), encoded by WP_012987054.1 and WP_012987055.1 and lptB and WP_012990128.1 and WP_012990129.1.
- Core oligosaccharide lipid A + Undecaprenyl diphosphate => Core oligosaccharide lipid A diphosphate + Undecaprenyl phosphate in the periplasm. Lipid A core kinase (periplasm), encoded by WP_012989288.1.
- ATP [cytosol] + H2O [cytosol] + Core oligosaccharide lipid A diphosphate [periplasm] => ADP [cytosol] + H+ [cytosol] + Phosphate [cytosol] + Core oligosaccharide lipid A diphosphate [extracellular space]. Core oligosaccharide lipid A diphosphate transport via ABC system (periplasm to extracellular), encoded by WP_012987054.1 and WP_012987055.1 and lptB and WP_012990128.1 and WP_012990129.1.
- Undecaprenyl phosphate [periplasm] => Undecaprenyl phosphate [cytosol]. Undecaprenyl phosphate transport (cytoplasm to periplasm), no gene assigned.
- Undecaprenyl phosphate + Uridine 5''-diphospho-{beta}-4-deoxy-4-formamido-L-arabinose => Undecaprenyl phosphate-4-amino-4-formyl-L-arabinose + UDP in the cytosol. Undecaprenyl phosphate-L-Ara4FN transferase, encoded by WP_012988963.1.
- H2O + Undecaprenyl phosphate-4-amino-4-formyl-L-arabinose => Formate + Undecaprenyl phosphate-4-amino-4-deoxy-L-arabinose in the cytosol. Undecaprenyl phosphate-L-Ara4FN formylase, encoded by WP_012988961.1.
- Undecaprenyl phosphate-4-amino-4-deoxy-L-arabinose [cytosol] => Undecaprenyl phosphate-4-amino-4-deoxy-L-arabinose [periplasm]. Transport (cytoplasm to periplasm), encoded by WP_012988957.1 and WP_012988958.1.
- Core oligosaccharide lipid A + Undecaprenyl phosphate-4-amino-4-deoxy-L-arabinose => 4-Amino-4-deoxy-L-arabinose modified core oligosaccharide lipid A + Undecaprenyl phosphate in the periplasm. 4-amino-4-deoxy-L-arabinotransferase (LPS lipid A modification, periplasmic face of membrane)), encoded by WP_038198903.1.
- ATP [cytosol] + H2O [cytosol] + 4-Amino-4-deoxy-L-arabinose modified core oligosaccharide lipid A [periplasm] => ADP [cytosol] + H+ [cytosol] + Phosphate [cytosol] + 4-Amino-4-deoxy-L-arabinose modified core oligosaccharide lipid A [extracellular space]. Arabinose modified core oligosaccharide lipid A transport via ABC system (periplasm to extracellular), encoded by WP_012987054.1 and WP_012987055.1 and lptB and WP_012990128.1 and WP_012990129.1.
- ATP [cytosol] + H2O [cytosol] + KDO(2)-lipid IV(A) [periplasm] => ADP [cytosol] + H+ [cytosol] + Phosphate [cytosol] + KDO(2)-lipid IV(A) [extracellular space]. KDO(2)-lipid IV A transport via ABC system (periplasm to extracellular), encoded by WP_012987054.1 and WP_012987055.1 and lptB and WP_012990128.1 and WP_012990129.1.
- D-Arabinose 5-phosphate + H2O + Phosphoenolpyruvate => 3-Deoxy-D-manno-octulosonate 8-phosphate + Phosphate in the cytosol. 3-deoxy -D-manno-octulosonic -acid 8-phosphate synthase (EC 2.5.1.55), encoded by WP_012988650.1.
- H2O + 3-Deoxy-D-manno-octulosonate 8-phosphate => 3-Deoxy-D-manno-2-octulosonate + Phosphate in the cytosol. 3-deoxy-manno-octulosonate-8-phosphatase (EC 3.1.3.45), encoded by WP_012990130.1.
- CTP + 3-Deoxy-D-manno-2-octulosonate => CMP-3-deoxy-D-manno-octulosonate + Diphosphate in the cytosol. 3-deoxy-manno-octulosonate cytidylyltransferase (EC 2.7.7.38), encoded by WP_012987381.1.
- CMP-3-deoxy-D-manno-octulosonate + 2,3,2'3'-Tetrakis(beta-hydroxymyristoyl)-D-glucosaminyl-1,6-beta-D-glucosamine 1,4'-bisphosphate => CMP + H+ + KDO-lipid IV(A) in the cytosol. 3-deoxy-D-manno-octulosonic acid transferase (EC 2.4.99.12), encoded by WP_038199645.1.
- CMP-3-deoxy-D-manno-octulosonate + KDO-lipid IV(A) => CMP + H+ + KDO(2)-lipid IV(A) in the cytosol. 3-deoxy-D-manno-octulosonic acid transferase (EC 2.4.99.13), encoded by WP_038199645.1.
- Dodecanoyl-ACP (n-C12:0ACP) + KDO(2)-lipid IV(A) => Acyl carrier protein + KDO(2)-lipid IV(A) with laurate in the cytosol. Endotoxin Synthesis (lauroyl transferase) (EC 2.3.1.241), encoded by WP_012988378.1.
- (R)-3-Hydroxytetradecanoyl-[acyl-carrier protein] + UDP-N-acetyl-D-glucosamine <=> Acyl carrier protein + UDP-3-O-(3-hydroxytetradecanoyl)-N-acetylglucosamine in the cytosol. UDP-N-acetylglucosamine acyltransferase (EC 2.3.1.129), encoded by WP_012987199.1 or (WP_012987199.1 and acpP).
- H2O + UDP-3-O-(3-hydroxytetradecanoyl)-N-acetylglucosamine => Acetate + UDP-3-O-(3-hydroxytetradecanoyl)-D-glucosamine in the cytosol. UDP-3-O-acetylglucosamine deacetylase (EC 3.5.1.108), encoded by lpxC.
- (R)-3-Hydroxytetradecanoyl-[acyl-carrier protein] + UDP-3-O-(3-hydroxytetradecanoyl)-D-glucosamine => Acyl carrier protein + H+ + UDP-2,3-bis(3-hydroxytetradecanoyl)glucosamine in the cytosol. UDP-3-O-(3-hydroxymyristoyl)glucosamine acyltransferase (EC 2.3.1.191), encoded by WP_012987197.1.
- 2,3-Bis(3-hydroxytetradecanoyl)-beta-D-glucosaminyl 1-phosphate + UDP-2,3-bis(3-hydroxytetradecanoyl)glucosamine => H+ + Lipid A Disaccharide + UDP in the cytosol. Lipid A disaccaride synthase (EC 2.4.1.182), encoded by WP_038198318.1.
- ATP + Lipid A Disaccharide => ADP + H+ + 2,3,2'3'-Tetrakis(beta-hydroxymyristoyl)-D-glucosaminyl-1,6-beta-D-glucosamine 1,4'-bisphosphate in the cytosol. Tetraacyldisaccharide 4'kinase (EC 2.7.1.130), encoded by WP_012987383.1.
- H2O + UDP-2,3-bis(3-hydroxytetradecanoyl)glucosamine => 2 H+ + 2,3-Bis(3-hydroxytetradecanoyl)-beta-D-glucosaminyl 1-phosphate + UMP in the cytosol. UDP-sugar hydrolase (EC 3.6.1.54), encoded by WP_012988101.1 or WP_012989480.1.
- KDO(2)-lipid IV(A) with laurate + Myristoyl-ACP (n-C14:0ACP) => Acyl carrier protein + KDO(2)-lipid (A) in the cytosol. Endotoxin Synthesis (myristoyl transferase) (EC 2.3.1.243), encoded by WP_012988674.1.
- ADP-L-glycero-D-manno-heptose + KDO(2)-lipid (A) => ADP + H+ + Heptosyl-kdo2-lipidA in the cytosol. Heptosyltransferase I (LPS core synthesis) (EC 2.4), encoded by WP_012990576.1.
- ADP-L-glycero-D-manno-heptose + Heptosyl-kdo2-lipidA => ADP + H+ + Heptosyl-heptosyl-kdo2-lipidA in the cytosol. Heptosyltransferase II (LPS core synthesis) (EC 2), encoded by WP_038199647.1.
- ATP + Heptosyl-heptosyl-kdo2-lipidA => ADP + H+ + Phospho-heptosyl-heptosyl-kdo2-lipidA in the cytosol. LPS heptose kinase I (LPS core synthesis), no gene assigned.
- ADP-L-glycero-D-manno-heptose + Phospho-heptosyl-heptosyl-kdo2-lipidA => ADP + H+ + Heptosyl-phospho-heptosyl-heptosyl-kdo2-lipidA in the cytosol. Heptosyltransferase III (LPS core synthesis), encoded by WP_012990582.1.
- ATP + Heptosyl-phospho-heptosyl-heptosyl-kdo2-lipidA => ADP + H+ + Phospho-heptosyl-phospho-heptosyl-heptosyl-kdo2-lipidA in the cytosol. LPS heptose kinase II (LPS core synthesis), no gene assigned.
- CMP-3-deoxy-D-manno-octulosonate + Phospho-heptosyl-phospho-heptosyl-heptosyl-kdo2-lipidA => CMP + H+ + Kdo-phospho-heptosyl-phospho-heptosyl-heptosyl-kdo2-lipidA in the cytosol. 3-deoxy-D-manno-octulosonic acid transferase III (LPS core biosynthesis), no gene assigned.
- DTDP-L-rhamnose + Kdo-phospho-heptosyl-phospho-heptosyl-heptosyl-kdo2-lipidA => DTDP + H+ + Inner core oligosaccharide lipid A (E coli) in the cytosol. Rhamnosyltransferase I (LPS core biosynthesis), no gene assigned.
- Inner core oligosaccharide lipid A (E coli) + UDPglucose => Glucosyl-inner core oligosaccharide lipid A + H+ + UDP in the cytosol. Glucosyltransferase I (LPS core synthesis), encoded by WP_012990583.1.
- Glucosyl-inner core oligosaccharide lipid A + UDPglucose => Galactosyl-glucosyl-inner core oligosaccharide lipid A + H+ + UDP in the cytosol. Galactosyltransferase I (LPS core synthesis), encoded by WP_012990584.1.
- Galactosyl-glucosyl-inner core oligosaccharide lipid A + UDPglucose => Glucosyl-galactosyl-glucosyl-inner core oligosaccharide lipid A + H+ + UDP in the cytosol. Glucosyltransferase II (LPS core synthesis), no gene assigned.
- Glucosyl-galactosyl-glucosyl-inner core oligosaccharide lipid A + UDPglucose => Glucosyl-glucosyl-galactosyl-glucosyl-inner core oligosaccharide lipid A + H+ + UDP in the cytosol. Glucosyltransferase III (LPS core synthesis), no gene assigned.
- ADP-L-glycero-D-manno-heptose + Glucosyl-glucosyl-galactosyl-glucosyl-inner core oligosaccharide lipid A => ADP + Core oligosaccharide lipid A + H+ in the cytosol. Heptosyltransferase IV (LPS core synthesis) (EC 2.4.1.56), no gene assigned.
- ATP [cytosol] + Core oligosaccharide lipid A [cytosol] + H2O [cytosol] => ADP [cytosol] + H+ [cytosol] + Phosphate [cytosol] + Core oligosaccharide lipid A [periplasm]. Core oligosaccharide lipid A transport via ABC system (periplasm), encoded by WP_038198359.1.
- ATP [cytosol] + H2O [cytosol] + Core oligosaccharide lipid A [periplasm] => ADP [cytosol] + H+ [cytosol] + Phosphate [cytosol] + Core oligosaccharide lipid A [extracellular space]. Core oligosaccharide lipid A transport via ABC system (periplasm to extracellular), encoded by WP_012987054.1 and WP_012987055.1 and lptB and WP_012990128.1 and WP_012990129.1.
- ATP [cytosol] + H2O [cytosol] + KDO(2)-lipid (A) [cytosol] => ADP [cytosol] + H+ [cytosol] + Phosphate [cytosol] + KDO(2)-lipid (A) [periplasm]. Lipid A transport via ABC system (periplasm), encoded by WP_012988128.1 or WP_038198359.1.
- ATP [cytosol] + H2O [cytosol] + KDO(2)-lipid (A) [periplasm] => ADP [cytosol] + H+ [cytosol] + Phosphate [cytosol] + KDO(2)-lipid (A) [extracellular space]. Lipid A transport via ABC system (periplasm to extracellular), encoded by WP_012987054.1 and WP_012987055.1 and lptB and WP_012990128.1 and WP_012990129.1.
- Cis-hexadec-9-enoyl-[acyl-carrier protein] (n-C16:1) + KDO(2)-lipid IV(A) => Acyl carrier protein + KDO(2)-lipid IV(A) with palmitoleoyl in the cytosol. Endotoxin Synthesis (palmitoleoyl ACP), no gene assigned.
- KDO(2)-lipid IV(A) with palmitoleoyl + Myristoyl-ACP (n-C14:0ACP) => Acyl carrier protein + Cold adapted KDO(2)-lipid (A) in the cytosol. Endotoxin Synthesis (myristoyl transferase), encoded by WP_012988674.1.
- ATP [cytosol] + H2O [cytosol] + Cold adapted KDO(2)-lipid (A) [cytosol] => ADP [cytosol] + H+ [cytosol] + Phosphate [cytosol] + Cold adapted KDO(2)-lipid (A) [periplasm]. Lipid (cold) A transport via ABC system (periplasm), encoded by WP_038198359.1.
- ATP [cytosol] + H2O [cytosol] + Cold adapted KDO(2)-lipid (A) [periplasm] => ADP [cytosol] + H+ [cytosol] + Phosphate [cytosol] + Cold adapted KDO(2)-lipid (A) [extracellular space]. Cold lipid A transport via ABC system (periplasm to extracellular), encoded by WP_012987054.1 and WP_012987055.1 and lptB and WP_012990128.1 and WP_012990129.1.
- Sedoheptulose 7-phosphate => D-Glycero-D-manno-heptose 7-phosphate in the cytosol. Sedoheptulose 7-phosphate isomerase (EC 5.3.1.28), encoded by WP_012988676.1 or WP_012989686.1 or WP_012990161.1.
- ATP + D-Glycero-D-manno-heptose 7-phosphate => ADP + D-Glycero-D-manno-heptose 1,7-bisphosphate + H+ in the cytosol. D-glycero-D-manno-heptose 7-phosphate kinase, encoded by WP_012988316.1.
- D-Glycero-D-manno-heptose 1,7-bisphosphate + H2O => D-Glycero-D-manno-heptose 1-phosphate + Phosphate in the cytosol. D-glycero-D-manno-heptose 1,7-bisphosphate phosphatase, encoded by WP_012987224.1.
- ATP + D-Glycero-D-manno-heptose 1-phosphate + H+ => ADP-D-glycero-D-manno-heptose + Diphosphate in the cytosol. D-glycero-D-manno-hepose 1-phosphate adenyltransferase (EC 2.7.7.70), encoded by WP_012988316.1.
- ADP-D-glycero-D-manno-heptose => ADP-L-glycero-D-manno-heptose in the cytosol. ADP-D-glycero-D-manno-heptose epimerase (EC 5.1.3.20), encoded by WP_012990574.1.
- Nicotinamide adenine dinucleotide + UDP-D-glucuronate => CO2 + Nicotinamide adenine dinucleotide - reduced + UDP-4-keto-pyranose in the cytosol. UDP-glucuronate C-4'' decarboxylase (EC 1.1.1.305), encoded by WP_012988962.1 or WP_012990086.1.
- L-Glutamate + UDP-4-keto-pyranose <=> 2-Oxoglutarate + Uridine 5''-diphospho-{beta}-4-deoxy-4-amino-L-arabinose in the cytosol. UDP-4''-ketopentose:UDP-4-amino-4-deoxy-L-arabinose aminotransferase (EC 2.6.1.87), encoded by WP_012987665.1 or WP_038198904.1.
- 10-Formyltetrahydrofolate + Uridine 5''-diphospho-{beta}-4-deoxy-4-amino-L-arabinose => H+ + 5,6,7,8-Tetrahydrofolate + Uridine 5''-diphospho-{beta}-4-deoxy-4-formamido-L-arabinose in the cytosol. UDP-L-Ara4N formyltransferase (EC 2.1.2.13), encoded by WP_012988962.1 or WP_012990086.1.